Polypeptide chain elongation in Pandoraea terrae

Class: Protein biosynthesis. Proteins placed by automatic annotation (unreviewed entries).

Other members. Genes: efp_1 (PTE30175_01616, A0A5E4TXG9), efp_2 (PTE30175_03781, A0A5E4XGJ7)
